Organism: Pelotomaculum thermopropionicum SI. Proteins placed by automatic annotation (unreviewed entries).

Sub-pathway: D-glyceraldehyde 3-phosphate and glycerone phosphate from D-glucose
Step 2 of 4: glucose-6-phosphate isomerase (EC 5.3.1.9). Genes: pgi (PTH_2731, A5CYK9)
  alpha-D-glucose 6-phosphate = beta-D-fructose 6-phosphate [RHEA:11816]
Step 3 of 4: 6-phosphofructokinase (EC 2.7.1.11). Genes: PfkA (PTH_2215, A5D052), PfkA (PTH_1386, A5D2F5)
  beta-D-fructose 6-phosphate + ATP = beta-D-fructose 1,6-bisphosphate + ADP + H(+) [RHEA:16109]

Sub-pathway: D-glyceraldehyde 3-phosphate from glycerone phosphate
Step 1 of 1: triose-phosphate isomerase (EC 5.3.1.1). Genes: TpiA (PTH_2721, A5CYN7)
  D-glyceraldehyde 3-phosphate = dihydroxyacetone phosphate [RHEA:18585]

Sub-pathway: pyruvate from D-glyceraldehyde 3-phosphate
Step 3 of 5: phosphoglycerate mutase (2,3-diphosphoglycerate-dependent) (EC 5.4.2.11); phosphoglycerate mutase (2,3-diphosphoglycerate-independent) (EC 5.4.2.12). Genes: GpmI (PTH_2720, A5CYN6)
  (2R)-2-phosphoglycerate = (2R)-3-phosphoglycerate [RHEA:15901]
Step 4 of 5: phosphopyruvate hydratase (EC 4.2.1.11). Genes: PTH_2719 (A5CYN5)
  (2R)-2-phosphoglycerate = phosphoenolpyruvate + H2O [RHEA:10164]
Step 5 of 5: pyruvate kinase (EC 2.7.1.40). Genes: PykF (PTH_2214, A5D051)
  pyruvate + ATP = phosphoenolpyruvate + ADP + H(+) [RHEA:18157]

Not placed at a step:
Other members. Genes: PTH_2718 (A5CYN4)

Pathway: glycolysis (carbohydrate degradation) in Pelotomaculum thermopropionicum SI.
